MapMan bin: Carbohydrate metabolism > mannose metabolism > phosphomannomutase
Species: Digitaria exilis
Database: MapMan bin assignment (PLAZA 5.0)
Identifier: 3.6.2
Parent bin: Carbohydrate metabolism > mannose metabolism

Genes assigned to this bin (5):
- Dexi2A01G0011260
- Dexi2B01G0010600
- Dexi4A01G0009440
- Dexi4A01G0009460
- Dexi4B01G0009810
